A KEGG organism pathway
Organism: Drosophila ananassae (Eukaryotes > Animals > Insects > Diptera)
The steps and any description are KEGG's general ones. This genome's genes are matched to them by orthology.

[Genes]
Rpn3 (6497516): probable 26S proteasome non-ATPase regulatory subunit 3 [K03033]
6500150: 26S proteasome non-ATPase regulatory subunit 9 [K06693]
Rpn5 (6499148): 26S proteasome non-ATPase regulatory subunit 12 [K03035]
Rpn6 (6496356): 26S proteasome non-ATPase regulatory subunit 11 [K03036]
Rpn7 (6499360): 26S proteasome non-ATPase regulatory subunit 6 [K03037]
Rpn8 (6496446): 26S proteasome non-ATPase regulatory subunit 7 [K03038]
Rpn9 (6501515): 26S proteasome non-ATPase regulatory subunit 13 [K03039]
Rpn11 (6496984): 26S proteasome non-ATPase regulatory subunit 14 [K03030]
Rpn12R (6493618): 26S proteasome non-ATPase regulatory subunit 8 [K03031]
Rpn12 (6506555): 26S proteasome non-ATPase regulatory subunit 8 [K03031]
Sem1 (6503461): probable 26S proteasome complex subunit sem1 [K10881]
Rpn10 (6506364): 26S proteasome non-ATPase regulatory subunit 4 [K03029]
Rpn1 (6506242): 26S proteasome non-ATPase regulatory subunit 2 [K03028]
Rpn2 (6499397): 26S proteasome non-ATPase regulatory subunit 1 [K03032]
Rpn13 (6494016): proteasomal ubiquitin receptor ADRM1 homolog isoform X2 [K06691]
Rpt1 (26514796): 26S proteasome regulatory subunit 7 [K03061]
Rpt2 (6499812): 26S proteasome regulatory subunit 4 [K03062]
Rpt6 (6504397): 26S proteasome regulatory subunit 8 [K03066]
Rpt6R (6505964): 26S proteasome regulatory subunit 8 [K03066]
Rpt4 (6503710): 26S proteasome regulatory subunit 10B [K03064]
Rpt4R (6507131): 26S proteasome regulatory subunit 10B [K03064]
Rpt5 (6499056): 26S proteasome regulatory subunit 6A-B [K03065]
Rpt3 (6503006): 26S proteasome regulatory subunit 6B [K03063]
Rpt3R (6505839): 26S proteasome regulatory subunit 6B [K03063]
REG (6504092): proteasome activator complex subunit 3 [K06698]
Prosalpha1R (6494099): proteasome subunit alpha type-6 [K02730; EC 3.4.25.1]
Prosalpha2 (6500738): proteasome subunit alpha type-2 [K02726; EC 3.4.25.1]
Prosalpha3 (6495068): proteasome subunit alpha type-4 [K02728; EC 3.4.25.1]
Prosalpha4 (6501793): proteasome subunit alpha type-7-1 [K02731; EC 3.4.25.1]
Prosalpha5 (6495960): proteasome subunit alpha type-5 [K02729; EC 3.4.25.1]
Prosalpha7 (6495985): proteasome subunit alpha type-3 [K02727; EC 3.4.25.1]
Prosbeta1 (6496168): proteasome subunit beta type-6 [K02738; EC 3.4.25.1]
Prosbeta2 (6506437): proteasome subunit beta type-7 [K02739; EC 3.4.25.1]
Prosbeta3 (6501210): proteasome subunit beta type-3 [K02735; EC 3.4.25.1]
Prosbeta4R2 (6496716): probable proteasome subunit beta type-2 isoform X1 [K02734; EC 3.4.25.1]
Prosbeta4 (6506973): probable proteasome subunit beta type-2 [K02734; EC 3.4.25.1]
Prosbeta5R1 (6496145): proteasome subunit beta type-5 [K02737; EC 3.4.25.1]
Prosbeta5 (6496614): proteasome subunit beta type-5 [K02737; EC 3.4.25.1]
Prosbeta6 (6493385): proteasome subunit beta type-1 [K02732; EC 3.4.25.1]
PI31 (6494660): proteasome inhibitor PI31 subunit [K06700]
Pomp (6498168): proteasome maturation protein [K11599]

This pathway is Proteasome - Drosophila ananassae.
KEGG pathway dan03050
Class: Genetic Information Processing > Folding, sorting and degradation

The proteasome is a protein-destroying apparatus involved in many essential cellular functions, such as regulation of cell cycle, cell differentiation, signal transduction pathways, antigen processing for appropriate immune responses, stress signaling, inflammatory responses, and apoptosis. It is capable of degrading a variety of cellular proteins in a rapid and timely fashion and most substrate proteins are modified by ubiquitin before their degradation by the proteasome. The proteasome is a large protein complex consisting of a proteolytic core called the 20S particle and ancillary factors that regulate its activity in various ways. The most common form is the 26S proteasome containing one 20S core particle and two 19S regulatory particles that enable the proteasome to degrade ubiquitinated proteins by an ATP-dependent mechanism. Another form is the immunoproteasome containing two 11S regulatory particles, PA28 alpha and PA28 beta, which are induced by interferon gamma under the conditions of intensified immune response. Other regulatory particles include PA28 gamma and PA200. Although PA28 gamma also belongs to a family of activators of the 20S proteasome, it is localized within the nucleus and forms a homoheptamer. PA28 gamma has been implicated in the regulation of cell cycle progression and apoptosis. PA200 has been identified as a large nuclear protein that stimulates proteasomal hydrolysis of peptides.
